A KEGG organism pathway
Organism: Polynucleobacter yangtzensis (Prokaryotes > Bacteria > Betaproteobacteria > Polynucleobacter)
The steps and any description are KEGG's general ones. This genome's genes are matched to them by orthology.

Reactions:
- 5-Fluoromuconolactone => 2-Maleylacetate. 5-Fluoromuconolactone + H2O <=> 2-Maleylacetate + Hydrofluoric acid (R08120, EC 3.1.1.45). Catalysed by carboxymethylenebutenolidase: PKF023_07460, PKF023_15600.
- 4-Fluoromuconolactone => 2-Maleylacetate. 4-Fluoromuconolactone + H2O <=> 2-Maleylacetate + Hydrofluoric acid (R08121, EC 3.1.1.45). Catalysed by carboxymethylenebutenolidase: PKF023_07460, PKF023_15600.

The pathway described above: Fluorobenzoate degradation - Polynucleobacter yangtzensis
KEGG pathway pyt00364
Class: Metabolism > Xenobiotics biodegradation and metabolism
